Organism: Sphingobium quisquiliarum P25. Proteins placed by automatic annotation (unreviewed entries).

Sub-pathway: 2-hydroxy-3-oxobutyl phosphate from D-ribulose 5-phosphate
Step 1 of 1: 3,4-dihydroxy-2-butanone-4-phosphate synthase (EC 4.1.99.12). Genes: ribB (L288_05735, T0H8Z2)
  D-ribulose 5-phosphate = (2S)-2-hydroxy-3-oxobutyl phosphate + formate + H(+) [RHEA:18457]

Sub-pathway: 5-amino-6-(D-ribitylamino)uracil from GTP
Step 1 of 4: GTP cyclohydrolase II (EC 3.5.4.25). Genes: ribA (L288_11720, T0I926)
  GTP + 4 H2O = 2,5-diamino-6-hydroxy-4-(5-phosphoribosylamino)-pyrimidine + formate + 2 phosphate + 3 H(+) [RHEA:23704]
Step 2 of 4: diaminohydroxyphosphoribosylaminopyrimidine deaminase (EC 3.5.4.26); 5-amino-6-(5-phosphoribosylamino)uracil reductase (EC 1.1.1.193). Genes: L288_05745 (T0IIK4)
  2,5-diamino-6-hydroxy-4-(5-phosphoribosylamino)-pyrimidine + H2O + H(+) = 5-amino-6-(5-phospho-D-ribosylamino)uracil + NH4(+) [RHEA:21868]
  5-amino-6-(5-phospho-D-ribitylamino)uracil + NADP(+) = 5-amino-6-(5-phospho-D-ribosylamino)uracil + NADPH + H(+) [RHEA:17845]

Sub-pathway: riboflavin from 2-hydroxy-3-oxobutyl phosphate and 5-amino-6-(D-ribitylamino)uracil
Step 1 of 2: 6,7-dimethyl-8-ribityllumazine synthase (EC 2.5.1.78). Genes: ribH (L288_05730, T0GZR5)
  (2S)-2-hydroxy-3-oxobutyl phosphate + 5-amino-6-(D-ribitylamino)uracil = 6,7-dimethyl-8-(1-D-ribityl)lumazine + phosphate + 2 H2O + H(+) [RHEA:26152]

Pathway: riboflavin biosynthesis (cofactor biosynthesis) in Sphingobium quisquiliarum P25.
